MapMan bin: Cell wall organisation > hemicellulose > xyloglucan > modification and degradation > xyloglucan endotransglucosylase/hydrolase
Species: Carpinus fangiana
Database: MapMan bin assignment (PLAZA 5.0)
Identifier: 21.2.1.2.6
Parent bin: Cell wall organisation > hemicellulose > xyloglucan > modification and degradation

Genes assigned to this bin (2):
- Cfa010300
- Cfa017633
